2741495.3 (emmamglass/ProbioticsAndWomensHealth): Porphyrin and chlorophyll metabolism
Organism: Sphingomonas hominis
25 reactions and 28 genes.
The model file names no subsystems; reactions are grouped by the subsystem or pathway that their identifiers have in BiGG, VMH, KEGG or MetaCyc, so a group may be only a fragment of its pathway.
The model names genes by KEGG entries, such as dvn:HQ394_11640. These are probably homologs, not this organism's own genes.

- 4 Fe2+ + O2 + 4 H+ <-> 4 fe3 + 2 H2O in the cytosol. Ferroxidase, Iron Ii:Oxygen Oxidoreductase (EC 1.16.3.1), encoded by dvn:HQ394_11640.
- Cobinamide + ATP <-> Triphosphate + Adenosyl cobinamide in the cytosol. ATP:cobinamide Cobeta-adenosyltransferase (EC 2.5.1.17), encoded by span:AWL63_03905.
- Cob(I)yrinate diamide + ATP <-> Adenosyl cobyrinate diamide + Triphosphate in the cytosol. ATP:cob(I)yrinic acid-a,c-diamide Cobeta-adenosyltransferase (EC 2.5.1.17), encoded by span:AWL63_03905.
- Cbl + ATP <-> Calomide + Triphosphate in the cytosol. Atp:Cob(I)Alamin Co-Beta-Adenosyltransferase (EC 2.5.1.17), encoded by span:AWL63_03905.
- 1-Aminopropan-2-ol + ATP + Adenosylcobyric acid <-> ADP + Phosphate + H+ + Adenosyl cobinamide in the cytosol. adenosylcobyric acid:(R)-1-aminopropan-2-ol ligase (ADP-forming) (EC 6.3.1.10), encoded by thv:ADU37_CDS17790.
- Cobalt-precorrin 5B + S-Adenosyl-L-methionine <-> Cobalt-precorrin 6 + S-Adenosyl-homocysteine + H+ in the cytosol. S-Adenosyl-L-Methionine:Cobalt-Precorrin-5B (C1)-Methyltransferase (EC 2.1.1.195), encoded by pth:PTH_0951 or fpa:FPR_29210 or fpr:FP2_02770.
- Precorrin 5 + H2O + S-Adenosyl-L-methionine <-> Precorrin 6A + S-Adenosyl-homocysteine + Acetate + 2 H+ in the cytosol. Precorrin 5 <=> Precorrin 6X (EC 2.1.1.152), encoded by mbry:B1812_16085.
- UroporphyrinogenIII + 2 S-Adenosyl-L-methionine <-> 2 S-Adenosyl-homocysteine + H+ + Precorrin 2 in the cytosol. Uroporphyrinogen Methyltransferase (EC 2.1.1.107), encoded by snj:A7E77_05925 or splk:AV944_05585.
- Precorrin 2 + NAD <-> NADH + 2 H+ + Sirohydrochlorin in the cytosol. S-Adenosyl-L-methionine:uroporphyrin-III C-methyltransferase (EC 1.3.1.76), encoded by snj:A7E77_05925.
- Co2+ + Sirohydrochlorin <-> Cobalt-precorrin 2 + 2 H+ in the cytosol. Anaerobic Cobalt Chelatase (EC 4.99.1.3), encoded by kal:KALB_1452.
- Sirohydrochlorin + Fe2+ <-> Siroheme + 2 H+ in the cytosol. Sirohydrochlorin Ferrochelatase (EC 4.99.1.4), encoded by snj:A7E77_05925.
- L-Glutamate1-semialdehyde <-> 5-Aminolevulinate in the cytosol. (S)-4-Amino-5-oxopentanoate 4,5-aminomutase (EC 5.4.3.8), encoded by snr:SNOUR_37845 or nah:F5544_17110.
- 2 5-Aminolevulinate -> Porphobilinogen + 2 H2O + H+ in the cytosol. 5-Aminolevulinate hydro-lyase(adding 5-aminolevulinate and (EC 4.2.1.24), encoded by sclo:SCLO_1013370 or brad:BF49_6537.
- H2O + 4 Porphobilinogen -> Hydroxymethylbilane + 4 NH3 in the cytosol. (4-[2-carboxyethyl]-3-[carboxymethyl]pyrrol-2-yl)methyltransferase (hydrolysing) (EC 2.5.1.61, 4.3.1.8), encoded by sphi:TS85_20340.
- Hydroxymethylbilane <-> H2O + UroporphyrinogenIII in the cytosol. Hydroxymethylbilane hydro-lyase(cyclizing) (EC 4.2.1.75), encoded by spau:DRN02_013290.
- 4 H+ + UroporphyrinogenIII -> 4 CO2 + CoproporphyrinogenIII in the cytosol. Uroporphyrinogen Iii Decarboxylase (EC 4.1.1.37), encoded by sphi:TS85_20055.
- CoproporphyrinogenIII + 2 S-Adenosyl-L-methionine <-> ProtoporphyrinogenIX + 2 CO2 + 2 L-Methionine + 2 5'-Deoxyadenosine in the cytosol. Coproporphyrinogen-Iii:S-Adenosyl-L-Methionine Oxidoreductase(Decarboxylating) (EC 1.3.98.3, 1.3.99.22), encoded by sti:Sthe_2394.
- O2 + 2 H+ + CoproporphyrinogenIII -> 2 H2O + 2 CO2 + ProtoporphyrinogenIX in the cytosol. Coproporphyrinogen Iii Oxidase (EC 1.3.3.3), encoded by span:AWL63_11995.
- Dimethylbenzimidazole + Nicotinate ribonucleotide <-> alpha-Ribazole 5'-phosphate + H+ + Niacin in the cytosol. CobT (EC 2.4.2.21), encoded by bpl:BURPS1106A_1037.
- H2O + alpha-Ribazole 5'-phosphate -> alpha-Ribazole + Phosphate in the cytosol. alpha-ribazole 5-phosphate phosphatase (EC 3.1.3.73), encoded by splm:BXU08_17615 or kre:GWK63_00375 or spmi:K663_04885.
- Protoporphyrin + Fe2+ <-> Heme + 2 H+ in the cytosol. FCLT (EC 4.99.1.1), encoded by spau:DRN02_011865.
- Heme + Farnesyldiphosphate + H2O <-> hemeO + PPi + H+ in the cytosol. Heme O Biosynthesis (EC 2.5.1.-), encoded by snj:A7E77_06035.
- (R)-1-Aminopropan-2-yl phosphate + Adenosylcobyric acid + ATP <-> Adenosyl cobinamide phosphate + ADP + Phosphate + H+ in the cytosol. Adenosylcobinamide-Phosphate Synthase (EC 6.3.1.10), encoded by thv:ADU37_CDS17790.
- Hydrogenobyrinate diamide + H2O + ATP + Co2+ <-> Cob(II)yrinate diamide + ADP + Phosphate + 5 H+ in the cytosol. Hydrogenobyrinic-Acid-A,C-Diamide:Cobalt Cobalt-Ligase (Adp-Forming) (EC 6.6.1.2), encoded by xba:C7S18_23995 or stax:MC45_09560 or stax:MC45_09545.
- UroporphyrinogenI + 4 H+ -> CoproporphyrinogenI + 4 CO2 in the cytosol. RXN-10642 (EC 4.1.1.37), encoded by sphi:TS85_20055.

Genes: dvn:HQ394_11640, span:AWL63_03905, pth:PTH_0951, fpa:FPR_29210, fpr:FP2_02770, snr:SNOUR_37845, nah:F5544_17110, kal:KALB_1452, snj:A7E77_06035, mbry:B1812_16085, sclo:SCLO_1013370, brad:BF49_6537, snj:A7E77_05925, splk:AV944_05585, bpl:BURPS1106A_1037, splm:BXU08_17615, kre:GWK63_00375, spmi:K663_04885, spau:DRN02_011865, sphi:TS85_20340, sti:Sthe_2394, thv:ADU37_CDS17790, xba:C7S18_23995, stax:MC45_09560, stax:MC45_09545, span:AWL63_11995, sphi:TS85_20055, spau:DRN02_013290